PpGpp biosynthesis in Paraperlucidibaca baekdonensis

Class: Purine metabolism. Proteins placed by automatic annotation (unreviewed entries).

Sub-pathway: ppGpp from GDP
Step 1 of 1: guanosine-3',5'-bis(diphosphate) 3'-diphosphatase (EC 3.1.7.2). Genes: DFR26_0359 (A0A3E0H9H6)
  guanosine 3',5'-bis(diphosphate) + H2O = GDP + diphosphate + H(+) [RHEA:14253]
